# FDX1
Organism: Homo sapiens
Evidence: text mining, prediction, high-throughput screens or automatic expansion of pathway diagrams; not curated as such by hand
Identifier: P10109
Protein name: Adrenodoxin, mitochondrial

Text-mined or predicted regulation:
1. NR5A1 (Steroidogenic factor 1) induces transcription of FDX1 [ExTRI; PMID 23435367]
2. Transcription factors without a cited paper, each regulates transcription of FDX1: CEBPA, CTCF, E2F4, ETS1, FOS, FOXA1, GATA2, HNF4A, MITF, SPI1, STAT1, TFAP2C [PAZAR, DoRothEA confidence D]; EGR1 [ENCODE-proximal, PAZAR, DoRothEA confidence D]
3. Transcription factors without a cited paper, each induces transcription of FDX1: SP1 [TFactS, TRRD, DoRothEA confidence D]